Heme O biosynthesis in Ornithinibacillus caprae

Class: Porphyrin-containing compound metabolism. Proteins placed by automatic annotation (unreviewed entries).

Sub-pathway: heme O from protoheme
Step 1 of 1: heme o synthase (EC 2.5.1.141). Genes: ctaB (GMD78_17625, A0A6N8FL52), ctaB (GMD78_14445, A0A6N8FME0)
  heme b + (2E,6E)-farnesyl diphosphate + H2O = Fe(II)-heme o + diphosphate [RHEA:28070]
